NAD biosynthesis in Tepiditoga spiralis sy52

Genome GCF_014701195.1 (Thermotogota); 6 of 9 orthologous groups present.

- NadA, Quinolinate synthase (COG0379; EC 2.5.1.72): IGS63_RS06650 (WP_198423028.1, 306 aa)
  iminosuccinate + dihydroxyacetone phosphate = quinolinate + phosphate + 2 H2O + H(+)
- NadC, Nicotinate-nucleotide pyrophosphorylase (COG0157; EC 2.4.2.19): IGS63_RS06645 (WP_190613536.1, 280 aa)
  nicotinate beta-D-ribonucleotide + CO2 + diphosphate = quinolinate + 5-phospho-alpha-D-ribose 1-diphosphate + 2 H(+)
- PncB, Nicotinate phosphoribosyltransferase (COG1488; EC 6.3.4.21): IGS63_RS06330 (WP_190613431.1, 428 aa)
  5-phospho-alpha-D-ribose 1-diphosphate + nicotinate + ATP + H2O = nicotinate beta-D-ribonucleotide + ADP + phosphate + diphosphate
- NadD, Nicotinate mononucleotide adenylyltransferase (COG1057; EC 2.7.7.18): IGS63_RS10175 (WP_190614687.1, 185 aa)
  nicotinate beta-D-ribonucleotide + ATP + H(+) = deamido-NAD(+) + diphosphate
- NadE, NAD+ synthase (COG0171; EC 6.3.1.5): IGS63_RS08205 (WP_190614027.1, 277 aa), IGS63_RS10245 (WP_190614708.1, 578 aa)
  deamido-NAD(+) + NH4(+) + ATP = AMP + diphosphate + NAD(+) + H(+)
- PncC, Nicotinamide mononucleotide deamidase (COG1546; EC 3.5.1.42): IGS63_RS06205 (WP_190613399.1, 413 aa)
  beta-nicotinamide D-ribonucleotide + H2O = nicotinate beta-D-ribonucleotide + NH4(+)
Not found in this genome: NadB (COG0029), NadR (COG1056), NadR3 (COG3172)
